Organism: Micromonospora eburnea. Proteins placed by automatic annotation (unreviewed entries).

Other members. Genes: efp (GA0070604_1949, A0A1C6U6C8)

Pathway: polypeptide chain elongation (protein biosynthesis) in Micromonospora eburnea.
